Pentose phosphate pathway - Berryella wangjianweii
KEGG pathway bwa00030
Organism: Berryella wangjianweii (Prokaryotes > Bacteria > Actinomycetota > Berryella)
Genes are placed on KEGG's reference pathway by orthology. The organism may not use every step.
Class: Metabolism > Carbohydrate metabolism

## Pentose phosphate pathway, non-oxidative phase, fructose-6P => ribose-5P (module M00007, complete in this genome)
Step 1: D-Fructose 6-phosphate + D-Glyceraldehyde 3-phosphate <=> D-Erythrose 4-phosphate + D-Xylulose 5-phosphate (R01067, EC 2.2.1.1). Catalysed by transketolase: HLV38_00160, HLV38_00165.
Step 2: D-Erythrose 4-phosphate + D-Fructose 6-phosphate <=> Sedoheptulose 7-phosphate + D-Glyceraldehyde 3-phosphate. Sedoheptulose 7-phosphate + D-Glyceraldehyde 3-phosphate <=> D-Erythrose 4-phosphate + D-Fructose 6-phosphate (R08575, EC 2.2.1.2). Catalysed by transaldolase: fsa (HLV38_06315).
Step 3: Sedoheptulose 7-phosphate + D-Glyceraldehyde 3-phosphate <=> D-Ribose 5-phosphate + D-Xylulose 5-phosphate (R01641, EC 2.2.1.1). Catalysed by transketolase: HLV38_00160, HLV38_00165.
Step 4: D-Xylulose 5-phosphate <=> D-Ribulose 5-phosphate. D-Ribulose 5-phosphate <=> D-Xylulose 5-phosphate (R01529, EC 5.1.3.1). Catalysed by ribulose-phosphate 3-epimerase: rpe (HLV38_00590).
Step 5: D-Ribulose 5-phosphate <=> D-Ribose 5-phosphate. D-Ribose 5-phosphate <=> D-Ribulose 5-phosphate (R01056, EC 5.3.1.6). Catalysed by ribose 5-phosphate isomerase B: rpiB (HLV38_04310).

## Pentose phosphate pathway (Pentose phosphate cycle) (module M00004, partly present)
Step 1: beta-D-Glucose 6-phosphate => D-Glucono-1,5-lactone 6-phosphate. Reaction R02736 or R10907. No gene is listed for this step.
Step 2: D-Glucono-1,5-lactone 6-phosphate => 6-Phospho-D-gluconate. Reaction R02035. No gene is listed for this step.
Step 3: 6-Phospho-D-gluconate => D-Ribulose 5-phosphate. Reaction R01528 or R10221. No gene is listed for this step.
Step 4: D-Ribulose 5-phosphate <=> D-Xylulose 5-phosphate. Reaction R01529 (rpe), as in step 4 of module M00007.
Step 5: From the product of step 3: D-Ribulose 5-phosphate <=> D-Ribose 5-phosphate. Reaction R01056 (rpiB), as in step 5 of module M00007.
Step 6: D-Ribose 5-phosphate + D-Xylulose 5-phosphate <=> Sedoheptulose 7-phosphate + D-Glyceraldehyde 3-phosphate. Reaction R01641 (HLV38_00160, HLV38_00165), as in step 3 of module M00007.
Step 7: Sedoheptulose 7-phosphate + D-Glyceraldehyde 3-phosphate <=> D-Erythrose 4-phosphate + D-Fructose 6-phosphate. Reaction R08575 (fsa), as in step 2 of module M00007.
Step 8: D-Erythrose 4-phosphate + D-Xylulose 5-phosphate <=> D-Fructose 6-phosphate + D-Glyceraldehyde 3-phosphate. Reaction R01067 (HLV38_00160, HLV38_00165), as in step 1 of module M00007.
Step 9: D-Fructose 6-phosphate <=> alpha-D-Glucose 6-phosphate. alpha-D-Glucose 6-phosphate <=> D-Fructose 6-phosphate (R13199, EC 5.3.1.9). Catalysed by glucose-6-phosphate isomerase: HLV38_04470.
Step 10: alpha-D-Glucose 6-phosphate <=> beta-D-Glucose 6-phosphate (R02739, EC 5.3.1.9). Catalysed by glucose-6-phosphate isomerase: HLV38_04470.

## Further reactions
* D-Fructose 1,6-bisphosphate <=> D-Glyceraldehyde 3-phosphate. D-Fructose 1,6-bisphosphate <=> Glycerone phosphate + D-Glyceraldehyde 3-phosphate (R01068, EC 4.1.2.13). Catalysed by fructose-bisphosphate aldolase / 6-deoxy-5-ketofructose 1-phosphate synthase: HLV38_04495.
* D-Ribose 5-phosphate <=> 5-Phospho-alpha-D-ribose 1-diphosphate. ATP + D-Ribose 5-phosphate <=> AMP + 5-Phospho-alpha-D-ribose 1-diphosphate (R01049, EC 2.7.6.1). Catalysed by ribose-phosphate pyrophosphokinase: HLV38_06450.
* D-Fructose 1,6-bisphosphate => D-Fructose 6-phosphate. D-Fructose 1,6-bisphosphate + H2O <=> D-Fructose 6-phosphate + Orthophosphate (R00762, EC 3.1.3.11). Catalysed by fructose-1,6-bisphosphatase II: glpX (HLV38_01930).
* alpha-D-Glucose 6-phosphate <=> beta-D-Fructose 6-phosphate (R02740, EC 5.3.1.9). Catalysed by glucose-6-phosphate isomerase: HLV38_04470.
* alpha-D-Ribose 1-phosphate <=> D-Ribose 5-phosphate (R01057, EC 5.4.2.2). Catalysed by phosphoglucomutase: HLV38_05480.

## Modules complete in this genome
* PRPP biosynthesis, ribose-5P => PRPP (M00005)
* Pentose phosphate pathway, non-oxidative phase, fructose-6P => ribose-5P (M00007)
